EMBL GEMs Rubinisphaera brasiliensis DSM 5305: Membrane Lipid Metabolism
Organism: Rubinisphaera brasiliensis DSM 5305
52 reactions and 15 genes.
The model file names no subsystems; reactions are grouped by the subsystem or pathway that their identifiers have in BiGG, VMH, KEGG or MetaCyc, so a group may be only a fragment of its pathway.

- Butanoyl-CoA + Flavin adenine dinucleotide oxidized <-> Crotonoyl-CoA + Flavin adenine dinucleotide reduced in the cytosol. Acyl-CoA dehydrogenase (butanoyl-CoA) (EC 1.3.99.3), encoded by WP_013626841.1.
- (S)-3-Hydroxybutanoyl-CoA <-> Crotonoyl-CoA + H2O in the cytosol. 3-hydroxyacyl-CoA dehydratase (3-hydroxybutanoyl-CoA) (EC 4.2.1.55), encoded by WP_013626804.1 or WP_013626887.1 or WP_013629207.1.
- Flavin adenine dinucleotide oxidized + Hexanoyl-CoA (n-C6:0CoA) <-> Flavin adenine dinucleotide reduced + Trans-Hex-2-enoyl-CoA in the cytosol. Acyl-CoA dehydrogenase (hexanoyl-CoA) (EC 1.3.99.3), encoded by WP_013626841.1.
- (S)-3-Hydroxyhexanoyl-CoA <-> H2O + Trans-Hex-2-enoyl-CoA in the cytosol. 3-hydroxyacyl-CoA dehydratase (3-hydroxyhexanoyl-CoA) (EC 4.2.1.74), encoded by WP_013626804.1 or WP_013626887.1 or WP_013629207.1.
- Flavin adenine dinucleotide oxidized + Octanoyl-CoA (n-C8:0CoA) <-> Flavin adenine dinucleotide reduced + Trans-Oct-2-enoyl-CoA in the cytosol. Acyl-CoA dehydrogenase (octanoyl-CoA) (EC 1.3.99.3), no gene assigned.
- (S)-3-Hydroxyoctanoyl-CoA <-> H2O + Trans-Oct-2-enoyl-CoA in the cytosol. 3-hydroxyacyl-CoA dehydratase (3-hydroxyoctanoyl-CoA) (EC 4.2.1.74), encoded by WP_013626804.1 or WP_013626887.1 or WP_013629207.1.
- Dodecanoyl-CoA (n-C12:0CoA) + Flavin adenine dinucleotide oxidized -> Trans-Dodec-2-enoyl-CoA + Flavin adenine dinucleotide reduced in the cytosol. Acyl-CoA dehydrogenase (dodecanoyl-CoA) (EC 1.3.99.3), no gene assigned.
- (S)-3-Hydroxydodecanoyl-CoA <-> Trans-Dodec-2-enoyl-CoA + H2O in the cytosol. 3-hydroxyacyl-CoA dehydratase (3-hydroxydodecanoyl-CoA) (EC 4.2.1.74), encoded by WP_013626804.1 or WP_013626887.1 or WP_013629207.1.
- Flavin adenine dinucleotide oxidized + Stearoyl-CoA (n-C18:0CoA) <-> Flavin adenine dinucleotide reduced + Trans-Octadec-2-enoyl-CoA in the cytosol. Acyl-CoA dehydrogenase (octadecanoyl-CoA), no gene assigned.
- Octadecenoyl-CoA (n-C18:1CoA) <-> Trans-Octadec-2-enoyl-CoA in the cytosol. 3-cis-2-trans-enoyl-CoA isomerase (EC 5.3.3.8), encoded by WP_013626804.1 or WP_013626887.1 or WP_013628581.1.
- (S)-3-Hydroxyoctadecanoyl-CoA <-> H2O + Trans-Octadec-2-enoyl-CoA in the cytosol. 3-hydroxyacyl-CoA dehydratase (3-hydroxyoctadecanoyl-CoA) (EC 4.2.1.134), encoded by WP_013626804.1 or WP_013626887.1 or WP_013629207.1.
- Tetradecenoyl-CoA (n-C14:1CoA) <-> Trans-Tetradec-2-enoyl-CoA in the cytosol. 3-cis-2-trans-enoyl-CoA isomerase (EC 5.3.3.8), encoded by WP_013626804.1 or WP_013626887.1 or WP_013628581.1.
- (S)-3-Hydroxytetradecanoyl-CoA <-> H2O + Trans-Tetradec-2-enoyl-CoA in the cytosol. 3-hydroxyacyl-CoA dehydratase (3-hydroxytetradecanoyl-CoA) (EC 4.2.1.74), encoded by WP_013626804.1 or WP_013626887.1 or WP_013629207.1.
- Hexadecenoyl-CoA (n-C16:1CoA) <-> Trans-Hexadec-2-enoyl-CoA in the cytosol. 3-cis-2-trans-enoyl-CoA isomerase (EC 5.3.3.8), encoded by WP_013626804.1 or WP_013626887.1 or WP_013628581.1.
- Flavin adenine dinucleotide oxidized + Palmitoyl-CoA (n-C16:0CoA) <-> Flavin adenine dinucleotide reduced + Trans-Hexadec-2-enoyl-CoA in the cytosol. Acyl-CoA dehydrogenase (hexadecanoyl-CoA) (EC 1.3.99.3), no gene assigned.
- (S)-3-Hydroxyhexadecanoyl-CoA <-> H2O + Trans-Hexadec-2-enoyl-CoA in the cytosol. 3-hydroxyacyl-CoA dehydratase (3-hydroxyhexadecanoyl-CoA) (EC 4.2.1.74), encoded by WP_013626804.1 or WP_013626887.1 or WP_013629207.1.
- 2 Acetyl-CoA <-> Acetoacetyl-CoA + Coenzyme A in the cytosol. Acetyl-CoA C-acetyltransferase (EC 2.3.1.9), encoded by WP_013629208.1.
- Acetoacetyl-CoA + H+ + Nicotinamide adenine dinucleotide - reduced <-> (S)-3-Hydroxybutanoyl-CoA + Nicotinamide adenine dinucleotide in the cytosol. 3-hydroxyacyl-CoA dehydrogenase (acetoacetyl-CoA) (EC 1.1.1.35), encoded by WP_013629207.1.
- (S)-3-Hydroxybutanoyl-CoA + Nicotinamide adenine dinucleotide -> Acetoacetyl-CoA + H+ + Nicotinamide adenine dinucleotide - reduced in the cytosol. 3-hydroxyacyl-CoA dehydrogenase (acetoacetyl-CoA) (EC 1.1.1.35), encoded by WP_013628581.1 or WP_013629207.1.
- Acetoacetyl-CoA + Coenzyme A -> 2 Acetyl-CoA in the cytosol. 3-ketoacyl-CoA thiolase (EC 2.3.1.9), encoded by WP_013629208.1.
- Acetyl-CoA + Butanoyl-CoA <-> 3-Oxohexanoyl-CoA + Coenzyme A in the cytosol. Acetyl-CoA C-acyltransferase (butanoyl-CoA) (r) (EC 2.3.1.9), encoded by WP_013629208.1.
- 3-Oxohexanoyl-CoA + H+ + Nicotinamide adenine dinucleotide - reduced <-> (S)-3-Hydroxyhexanoyl-CoA + Nicotinamide adenine dinucleotide in the cytosol. 3-hydroxyacyl-CoA dehydrogenase (3-oxohexanoyl-CoA) (EC 1.1.1.35), encoded by WP_013629207.1.
- (S)-3-Hydroxyhexanoyl-CoA + Nicotinamide adenine dinucleotide -> 3-Oxohexanoyl-CoA + H+ + Nicotinamide adenine dinucleotide - reduced in the cytosol. 3-hydroxyacyl-CoA dehydrogenase (3-oxohexanoyl-CoA) (EC 1.1.1.35), encoded by WP_013628581.1 or WP_013629207.1.
- Acetyl-CoA + Hexanoyl-CoA (n-C6:0CoA) <-> 3-Oxooctanoyl-CoA + Coenzyme A in the cytosol. Acetyl-CoA C-acyltransferase (hexanoyl-CoA) (r) (EC 2.3.1.9), encoded by WP_013629208.1.
- 3-Oxooctanoyl-CoA + H+ + Nicotinamide adenine dinucleotide - reduced <-> (S)-3-Hydroxyoctanoyl-CoA + Nicotinamide adenine dinucleotide in the cytosol. 3-hydroxyacyl-CoA dehydrogenase (3-oxooctanoyl-CoA) (EC 1.1.1.35), encoded by WP_013629207.1.
- (S)-3-Hydroxyoctanoyl-CoA + Nicotinamide adenine dinucleotide -> 3-Oxooctanoyl-CoA + H+ + Nicotinamide adenine dinucleotide - reduced in the cytosol. 3-hydroxyacyl-CoA dehydrogenase (3-oxooctanoyl-CoA) (EC 1.1.1.35), encoded by WP_013628581.1 or WP_013629207.1.
- Acetyl-CoA + Octanoyl-CoA (n-C8:0CoA) <-> 3-Oxodecanoyl-CoA + Coenzyme A in the cytosol. Acetyl-CoA C-acyltransferase (octanoyl-CoA) (r) (EC 2.3.1.9), encoded by WP_013629208.1.
- 3-Oxodecanoyl-CoA + H+ + Nicotinamide adenine dinucleotide - reduced <-> (S)-3-Hydroxydecanoyl-CoA + Nicotinamide adenine dinucleotide in the cytosol. 3-hydroxyacyl-CoA dehydrogenase (3-oxodecanoyl-CoA) (EC 1.1.1.35), encoded by WP_013629207.1.
- (S)-3-Hydroxydecanoyl-CoA <-> Trans-Dec-2-enoyl-CoA + H2O in the cytosol. 3-hydroxyacyl-CoA dehydratase (3-hydroxydecanoyl-CoA) (EC 4.2.1.74), encoded by WP_013626804.1 or WP_013626887.1 or WP_013629207.1.
- Decanoyl-CoA (n-C10:0CoA) + Flavin adenine dinucleotide oxidized <-> Trans-Dec-2-enoyl-CoA + Flavin adenine dinucleotide reduced in the cytosol. Acyl-CoA dehydrogenase (decanoyl-CoA) (EC 1.3.99.3), no gene assigned.
- (S)-3-Hydroxydecanoyl-CoA + Nicotinamide adenine dinucleotide -> 3-Oxodecanoyl-CoA + H+ + Nicotinamide adenine dinucleotide - reduced in the cytosol. 3-hydroxyacyl-CoA dehydrogenase (3-oxodecanoyl-CoA) (EC 1.1.1.35), encoded by WP_013628581.1 or WP_013629207.1.
- Acetyl-CoA + Dodecanoyl-CoA (n-C12:0CoA) <-> 3-Oxotetradecanoyl-CoA + Coenzyme A in the cytosol. Acetyl-CoA C-acyltransferase (dodecanoyl-CoA) (r) (EC 2.3.1.9), encoded by WP_013629208.1.
- 3-Oxotetradecanoyl-CoA + H+ + Nicotinamide adenine dinucleotide - reduced <-> (S)-3-Hydroxytetradecanoyl-CoA + Nicotinamide adenine dinucleotide in the cytosol. 3-hydroxyacyl-CoA dehydrogenase (3-oxotetradecanoyl-CoA) (EC 1.1.1.35), encoded by WP_013629207.1.
- (S)-3-Hydroxytetradecanoyl-CoA + Nicotinamide adenine dinucleotide -> 3-Oxotetradecanoyl-CoA + H+ + Nicotinamide adenine dinucleotide - reduced in the cytosol. 3-hydroxyacyl-CoA dehydrogenase (3-oxotetradecanoyl-CoA) (EC 1.1.1.35), encoded by WP_013628581.1 or WP_013629207.1.
- Acetyl-CoA + Tetradecanoyl-CoA (n-C14:0CoA) <-> 3-Oxohexadecanoyl-CoA + Coenzyme A in the cytosol. Acetyl-CoA C-acyltransferase (tetradecanoyl-CoA) (r) (EC 2.3.1.9), encoded by WP_013629208.1.
- 3-Oxohexadecanoyl-CoA + H+ + Nicotinamide adenine dinucleotide - reduced <-> (S)-3-Hydroxyhexadecanoyl-CoA + Nicotinamide adenine dinucleotide in the cytosol. 3-hydroxyacyl-CoA dehydrogenase (3-oxohexadecanoyl-CoA) (EC 1.1.1.35), encoded by WP_013629207.1.
- (S)-3-Hydroxyhexadecanoyl-CoA + Nicotinamide adenine dinucleotide -> 3-Oxohexadecanoyl-CoA + H+ + Nicotinamide adenine dinucleotide - reduced in the cytosol. 3-hydroxyacyl-CoA dehydrogenase (3-oxohexadecanoyl-CoA) (EC 1.1.1.35), encoded by WP_013628581.1 or WP_013629207.1.
- 3-Oxooctadecanoyl-CoA + Coenzyme A <-> Acetyl-CoA + Palmitoyl-CoA (n-C16:0CoA) in the cytosol. Acetyl-CoA acyltransferase (hexadecanoyl-CoA), (r), encoded by WP_013629208.1.
- Acetyl-CoA + ATP + Bicarbonate -> ADP + H+ + Malonyl-CoA + Phosphate in the cytosol. Acetyl-CoA carboxylase (EC 6.4.1.2), encoded by WP_013626836.1 and WP_013626837.1 and WP_013628738.1 and WP_013629186.1.
- Acyl carrier protein + Malonyl-CoA <-> Coenzyme A + Malonyl-[acyl-carrier protein] in the cytosol. Malonyl-CoA-ACP transacylase (EC 2.3.1.86), no gene assigned.
- Acetyl-ACP + H+ + Malonyl-[acyl-carrier protein] -> Acyl carrier protein + Acetoacetyl-ACP + CO2 in the cytosol. Beta-ketoacyl-ACP synthase (EC 2.3.1.86), encoded by WP_013628825.1 or WP_013630383.1.
- Acyl carrier protein + Acetyl-CoA <-> Acetyl-ACP + Coenzyme A in the cytosol. Acetyl-CoA ACP transacylase (EC 2.3.1.86), encoded by WP_013628652.1 or WP_013628825.1 or WP_013630383.1.
- Acetyl-CoA + H+ + Malonyl-[acyl-carrier protein] -> Acetoacetyl-ACP + CO2 + Coenzyme A in the cytosol. Beta-ketoacyl-ACP synthase (2) (EC 2.3.1.180), encoded by WP_013628652.1 or WP_013628825.1 or WP_013630383.1.
- Dodecanoyl-ACP (n-C12:0ACP) + 2 H+ + Malonyl-[acyl-carrier protein] + Nicotinamide adenine dinucleotide phosphate - reduced -> (R)-3-Hydroxytetradecanoyl-[acyl-carrier protein] + Acyl carrier protein + CO2 + Nicotinamide adenine dinucleotide phosphate in the cytosol. 3-hydroxy-myristoyl-ACP synthesis, encoded by WP_013628825.1 and WP_013629255.1.
- H+ + Malonyl-[acyl-carrier protein] -> Acetyl-ACP + CO2 in the cytosol. Malonyl-ACP decarboxylase (EC 4.1.1.87), encoded by WP_013628825.1 or WP_013630383.1.
- 3-Oxododecanoyl-CoA + Coenzyme A -> Acetyl-CoA + Decanoyl-CoA (n-C10:0CoA) in the cytosol. Acetyl-CoA C-acyltransferase (decanoyl-CoA) (r) (EC 2.3.1.9), encoded by WP_013629208.1.
- H2O + 0.02 CDPdiacylglycerol (E coli) -> CMP + 2 H+ + 0.02 Phosphatidate (E.coli) in the cytosol. CDP-Diacylglycerol pyrophostatase (Ecoli), no gene assigned.
- CTP + H+ + 0.02 Phosphatidate (E.coli) <-> Diphosphate + 0.02 CDPdiacylglycerol (E coli) in the cytosol. CDP-Diacylglycerol synthetase (Ecoli), encoded by WP_013626850.1.
- 3-Oxododecanoyl-CoA + H+ + Nicotinamide adenine dinucleotide - reduced <-> (S)-3-Hydroxydodecanoyl-CoA + Nicotinamide adenine dinucleotide in the cytosol. 3-hydroxyacyl-CoA dehydrogenase (3-oxododecanoyl-CoA) (EC 1.1.1.35), encoded by WP_013629207.1.
- (S)-3-Hydroxydodecanoyl-CoA + Nicotinamide adenine dinucleotide -> 3-Oxododecanoyl-CoA + H+ + Nicotinamide adenine dinucleotide - reduced in the cytosol. 3-hydroxyacyl-CoA dehydrogenase (3-oxododecanoyl-CoA) (EC 1.1.1.35), encoded by WP_013628581.1 or WP_013629207.1.
- 3-Oxooctadecanoyl-CoA + H+ + Nicotinamide adenine dinucleotide - reduced <-> (S)-3-Hydroxyoctadecanoyl-CoA + Nicotinamide adenine dinucleotide in the cytosol. 3-hydroxyacyl-CoA dehydrogenase (3-oxooctadecanoyl-CoA), peroxisomal (EC 1.1.1.35), encoded by WP_013629207.1.
- (S)-3-Hydroxyoctadecanoyl-CoA + Nicotinamide adenine dinucleotide -> 3-Oxooctadecanoyl-CoA + H+ + Nicotinamide adenine dinucleotide - reduced in the cytosol. 3-hydroxyacyl-CoA dehydrogenase (3-oxooctadecanoyl-CoA) (EC 1.1.1.35), encoded by WP_013628581.1 or WP_013629207.1.

Genes: WP_013629208.1, WP_013626836.1, WP_013626837.1, WP_013628738.1, WP_013629186.1, WP_013626841.1, WP_013628652.1, WP_013628825.1, WP_013630383.1, WP_013626804.1, WP_013626887.1, WP_013628581.1, WP_013626850.1, WP_013629207.1, WP_013629255.1